Clusters of the STRING functional association network
Organism: Selaginella moellendorffii
Each line gives the genes, then the name.

D8QYR7_SELML, D8R8X1_SELML, D8RPE6_SELML, D8RQG5_SELML, D8SM54_SELML, D8STP6_SELML, D8SVG3_SELML -> Mixed, incl. Superoxide-generating NADPH oxidase activity, and Beta-carotene isomerase D27-like
D8QNC1_SELML, D8QNC9_SELML, D8QPE0_SELML, D8QYG6_SELML, D8R1L9_SELML, D8R488_SELML, D8R6U9_SELML, D8RDK8_SELML, D8RV95_SELML, D8RYA3_SELML, D8S1Z7_SELML, D8S6U8_SELML, D8SCV2_SELML, D8SGD3_SELML, D8SH11_SELML, D8SL39_SELML, D8T0X3_SELML, D8TB50_SELML, D8TCV8_SELML -> Plastid-lipid-associated protein, and Protein of unknown function DUF1997
D8QPE0_SELML, D8QYG6_SELML, D8R1L9_SELML, D8R488_SELML, D8RV95_SELML, D8S1Z7_SELML, D8SCV2_SELML, D8SH11_SELML, D8SL39_SELML, D8T0X3_SELML, D8TB50_SELML, D8TCV8_SELML -> Plastid-lipid-associated protein, and Protein of unknown function DUF1997
D8QPE0_SELML, D8RV95_SELML, D8S1Z7_SELML, D8SL39_SELML, D8T0X3_SELML -> Plastid-lipid-associated protein
D8QNC1_SELML, D8QNC9_SELML, D8R6U9_SELML, D8RDK8_SELML, D8RYA3_SELML, D8S6U8_SELML, D8SGD3_SELML -> Regulation of cyclase activity, and Plastid-lipid-associated protein
D8QNN1_SELML, D8RCT4_SELML, D8RDW6_SELML, D8RN09_SELML, D8RRM1_SELML, D8S0R4_SELML, D8S5Z8_SELML, D8SBE1_SELML, D8SCD1_SELML, D8SN07_SELML, D8SX40_SELML, D8T6S3_SELML -> Mixed, incl. Photosystem I assembly, and Animal organ morphogenesis
D8QNN1_SELML, D8RDW6_SELML, D8S0R4_SELML, D8SBE1_SELML, D8SCD1_SELML, D8SX40_SELML -> Mixed, incl. Animal organ morphogenesis, and Photosystem I assembly
D8R589_SELML, D8RIK0_SELML, D8S9D7_SELML, D8SNX9_SELML, D8SPD3_SELML -> tRNA synthetases class I (E and Q), anti-codon binding domain, and Isoleucyl tRNA synthetase type 2, anticodon-binding domain
D8QT45_SELML, D8QT47_SELML, D8QV96_SELML, D8QYE7_SELML, D8R2C0_SELML, D8R5B0_SELML, D8RBG7_SELML, D8RE05_SELML, PsbS1-1, D8RU18_SELML, PsbS1-2, D8S1F8_SELML, D8S3P4_SELML, D8S4Y4_SELML, D8S8I8_SELML, D8S9A0_SELML, D8SGF6_SELML, D8SPW3_SELML, D8STF0_SELML, D8SU23_SELML, D8SVP6_SELML, D8T1W2_SELML, D8T974_SELML -> Mixed, incl. Energy quenching, and Pigment binding
D8QT45_SELML, D8QT47_SELML, D8QV96_SELML, D8QYE7_SELML, D8R2C0_SELML, D8R5B0_SELML, D8RBG7_SELML, PsbS1-1, D8RU18_SELML, PsbS1-2, D8S1F8_SELML, D8S3P4_SELML, D8S8I8_SELML, D8SPW3_SELML, D8STF0_SELML, D8T974_SELML -> Mixed, incl. Energy quenching, and Pigment binding
D8QT45_SELML, D8QT47_SELML, D8QV96_SELML, D8R2C0_SELML, D8R5B0_SELML, PsbS1-1, D8RU18_SELML, PsbS1-2, D8S3P4_SELML, D8S8I8_SELML, D8SPW3_SELML -> Mixed, incl. Pigment binding, and Protein phosphatase PTC7 homolog
D8QT45_SELML, D8QT47_SELML, D8R5B0_SELML, D8S3P4_SELML, D8S8I8_SELML, D8SPW3_SELML -> Protein phosphatase PTC7 homolog, and Regulation of photosynthesis
D8QV96_SELML, D8R2C0_SELML, PsbS1-1, D8RU18_SELML, PsbS1-2 -> Pigment binding, and NHL2, NHL repeat domain
D8S4Y4_SELML, D8S9A0_SELML, D8SGF6_SELML, D8SU23_SELML, D8SVP6_SELML, D8T1W2_SELML -> Mixed, incl. Superoxide-generating NADPH oxidase activity, and NADPH dehydrogenase activity
D8QT73_SELML, D8QX81_SELML, D8QYQ0_SELML, D8QZK1_SELML, D8R0R4_SELML, D8R0S8_SELML, D8R1N5_SELML, D8R2F6_SELML, D8R2Q9_SELML, D8R5B6_SELML, D8R5J9_SELML, D8R6M0_SELML, D8RDL6_SELML, D8REC5_SELML, D8RHW5_SELML, D8RVB0_SELML, D8RWA7_SELML, D8RYP1_SELML, D8S1N4_SELML, D8S2V0_SELML, D8S4C4_SELML, D8S8D2_SELML, D8SFV1_SELML, D8SL13_SELML, D8STB1_SELML, D8SUL4_SELML, D8SUW3_SELML, D8SW80_SELML, D8T2U9_SELML, D8TCU5_SELML, D8TFM2_SELML -> Mixed, incl. Putative protein phosphatase DevT-like, and Biopterin transporter family
D8QT73_SELML, D8QX81_SELML, D8QYQ0_SELML, D8QZK1_SELML, D8R1N5_SELML, D8R2F6_SELML, D8R2Q9_SELML, D8R5J9_SELML, D8R6M0_SELML, D8RDL6_SELML, D8REC5_SELML, D8RVB0_SELML, D8RWA7_SELML, D8RYP1_SELML, D8S1N4_SELML, D8S2V0_SELML, D8S4C4_SELML, D8S8D2_SELML, D8SFV1_SELML, D8SL13_SELML, D8SUL4_SELML, D8SUW3_SELML, D8T2U9_SELML, D8TCU5_SELML, D8TFM2_SELML -> Mixed, incl. Putative protein phosphatase DevT-like, and Protein of unknown function DUF3326
D8QT73_SELML, D8QX81_SELML, D8QZK1_SELML, D8R1N5_SELML, D8R2F6_SELML, D8RDL6_SELML, D8REC5_SELML, D8RVB0_SELML, D8RYP1_SELML, D8SFV1_SELML, D8SUL4_SELML, D8SUW3_SELML, D8T2U9_SELML, D8TCU5_SELML, D8TFM2_SELML -> Mixed, incl. Protein of unknown function DUF3326, and CGLD27-like
D8QX81_SELML, D8R2F6_SELML, D8RDL6_SELML, D8RVB0_SELML, D8SUL4_SELML, D8T2U9_SELML -> Mixed, incl. CGLD27-like, and GUN4-like
D8RYP1_SELML, D8SFV1_SELML, D8SUW3_SELML, D8TCU5_SELML, D8TFM2_SELML -> Protein of unknown function DUF3326, and Protein of unknown function (DUF561)
D8QYQ0_SELML, D8R2Q9_SELML, D8R5J9_SELML, D8R6M0_SELML, D8RWA7_SELML, D8S1N4_SELML, D8S2V0_SELML, D8S4C4_SELML, D8S8D2_SELML, D8SL13_SELML -> Putative protein phosphatase DevT-like, and Uncharacterised protein family Ycf20
D8QYQ0_SELML, D8R2Q9_SELML, D8S4C4_SELML, D8S8D2_SELML, D8SL13_SELML -> Putative protein phosphatase DevT-like, and Uncharacterised protein family Ycf20
D8QP68_SELML, D8QU78_SELML, D8R3T7_SELML, D8RFX9_SELML, D8SVU0_SELML -> tRNA synthetases class I (I, L, M and V), and Aspartate-tRNA synthetase, type 2
D8R0R4_SELML, D8R5B6_SELML, D8RHW5_SELML, D8STB1_SELML, D8SW80_SELML -> Biopterin transporter family
D8R062_SELML, D8R0V2_SELML, D8R7S8_SELML, D8RBV2_SELML, D8RTH7_SELML, D8RV61_SELML, D8RWT9_SELML, D8S130_SELML, D8S861_SELML, D8SEB1_SELML, D8SEZ1_SELML, D8SHX6_SELML, D8SIR7_SELML, D8SQY1_SELML, D8SZR9_SELML -> Protein of unknown function DUF760, and SnoaL-like domain
D8R062_SELML, D8R7S8_SELML, D8RBV2_SELML, D8RTH7_SELML, D8RV61_SELML, D8RWT9_SELML, D8S861_SELML, D8SEB1_SELML, D8SQY1_SELML, D8SZR9_SELML -> SnoaL-like domain, and Uncharacterized ACR, COG1678
D8R7S8_SELML, D8RBV2_SELML, D8RV61_SELML, D8RWT9_SELML, D8S861_SELML -> Uncharacterized ACR, COG1678, and Protein of unknown function DUF760
D8QMM3_SELML, D8QN85_SELML, D8QP50_SELML, D8QQQ7_SELML, D8QRB9_SELML, D8QRJ2_SELML, D8QSG7_SELML, D8QST3_SELML, D8QUM9_SELML, D8QWH5_SELML, D8QY06_SELML, D8R191_SELML, D8R212_SELML, HANb-1, D8R4X9_SELML, D8R671_SELML, D8R6Z2_SELML, D8R7K1_SELML, D8R873_SELML, D8R9E2_SELML, D8RC74_SELML, D8RCK0_SELML, D8RD75_SELML, D8RE08_SELML, D8REG5_SELML, D8RI03_SELML, D8RJB6_SELML, D8RJI3_SELML, D8RKQ7_SELML, D8RPH3_SELML, D8RQ29_SELML, D8RQE1_SELML, D8RRH7_SELML, D8RSI0_SELML, D8RUA9_SELML, D8S022_SELML, D8S0V2_SELML, D8S1G2_SELML, D8S2T7_SELML, D8S416_SELML, D8S4C8_SELML, D8S4J8_SELML, D8S8E6_SELML, D8S970_SELML, D8SBH3_SELML, D8SGD9_SELML, D8SIL5_SELML, D8SIX6_SELML, D8STS2_SELML, D8SU20_SELML, D8SWF5_SELML, D8SYM7_SELML, D8T1E2_SELML, D8T511_SELML, D8T7K0_SELML, D8TAI2_SELML, D8TAT5_SELML, D8TDR8_SELML -> Mixed, incl. Outer mitochondrial membrane protein complex, and CCB3/YggT
D8QMM3_SELML, D8QN85_SELML, D8QP50_SELML, D8QRJ2_SELML, D8QSG7_SELML, D8QUM9_SELML, D8QWH5_SELML, D8QY06_SELML, D8R4X9_SELML, D8R671_SELML, D8R6Z2_SELML, D8R7K1_SELML, D8R9E2_SELML, D8RCK0_SELML, D8RD75_SELML, D8RE08_SELML, D8RJB6_SELML, D8RKQ7_SELML, D8RPH3_SELML, D8RQE1_SELML, D8RRH7_SELML, D8RSI0_SELML, D8RUA9_SELML, D8S022_SELML, D8S2T7_SELML, D8S416_SELML, D8S4C8_SELML, D8S4J8_SELML, D8S8E6_SELML, D8S970_SELML, D8SGD9_SELML, D8SIX6_SELML, D8STS2_SELML, D8SU20_SELML, D8SYM7_SELML, D8T511_SELML, D8T7K0_SELML, D8TAI2_SELML, D8TAT5_SELML, D8TDR8_SELML -> Mixed, incl. Outer mitochondrial membrane organization, and 3-oxo-5-alpha-steroid 4-dehydrogenase
D8QMM3_SELML, D8QP50_SELML, D8QRJ2_SELML, D8QUM9_SELML, D8R4X9_SELML, D8R671_SELML, D8R7K1_SELML, D8R9E2_SELML, D8RD75_SELML, D8RE08_SELML, D8RJB6_SELML, D8RKQ7_SELML, D8RPH3_SELML, D8RQE1_SELML, D8RSI0_SELML, D8S022_SELML, D8S2T7_SELML, D8S416_SELML, D8S4C8_SELML, D8S8E6_SELML, D8SGD9_SELML, D8SIX6_SELML, D8STS2_SELML, D8SU20_SELML, D8T7K0_SELML, D8TAI2_SELML, D8TAT5_SELML, D8TDR8_SELML -> Surface antigen D15-like, and Plastid inner membrane
D8QMM3_SELML, D8QP50_SELML, D8QRJ2_SELML, D8QUM9_SELML, D8R4X9_SELML, D8R671_SELML, D8R7K1_SELML, D8R9E2_SELML, D8RD75_SELML, D8RE08_SELML, D8RJB6_SELML, D8RPH3_SELML, D8RSI0_SELML, D8S2T7_SELML, D8S416_SELML, D8S4C8_SELML, D8S8E6_SELML, D8SGD9_SELML, D8SIX6_SELML, D8SU20_SELML, D8TAI2_SELML -> Mixed, incl. Surface antigen D15-like, and Septin
D8QMM3_SELML, D8QP50_SELML, D8R4X9_SELML, D8R7K1_SELML, D8S416_SELML, D8S4C8_SELML, D8SIX6_SELML -> Mixed, incl. Protein TIC110, chloroplastic, and Tic22-like
D8R9E2_SELML, D8RE08_SELML, D8S2T7_SELML, D8S8E6_SELML, D8SU20_SELML, D8TAI2_SELML -> Septin, and Surface antigen D15-like
D8RKQ7_SELML, D8RQE1_SELML, D8STS2_SELML, D8T7K0_SELML, D8TAT5_SELML, D8TDR8_SELML -> Protein TIC 62-like, and Rhodanese-like domain-containing protein STR4-like
D8QWH5_SELML, D8QY06_SELML, D8RCK0_SELML, D8RRH7_SELML, D8RUA9_SELML, D8S970_SELML, D8T511_SELML -> Mixed, incl. E3 ubiquitin-protein ligase SPL2-like, and 3-oxo-5-alpha-steroid 4-dehydrogenase
D8QQQ7_SELML, D8QRB9_SELML, D8QST3_SELML, D8R191_SELML, D8R212_SELML, HANb-1, D8R873_SELML, D8RC74_SELML, D8REG5_SELML, D8RI03_SELML, D8RJI3_SELML, D8RQ29_SELML, D8S0V2_SELML, D8S1G2_SELML, D8SBH3_SELML, D8SIL5_SELML, D8SWF5_SELML, D8T1E2_SELML -> Mixed, incl. CCB3/YggT, and Photosystem II S4
D8QQQ7_SELML, D8R191_SELML, HANb-1, D8R873_SELML, D8RQ29_SELML, D8S0V2_SELML, D8S1G2_SELML, D8SBH3_SELML, D8SIL5_SELML, D8SWF5_SELML, D8T1E2_SELML -> Mixed, incl. CCB3/YggT, and Photosystem II S4
D8QQQ7_SELML, D8R191_SELML, D8RQ29_SELML, D8S0V2_SELML, D8SBH3_SELML, D8SIL5_SELML -> Mixed, incl. CCB3/YggT, and Photosystem II S4
D8QST3_SELML, D8R212_SELML, D8RC74_SELML, D8REG5_SELML, D8RI03_SELML -> Outer envelope pore protein 21, and Rhodanese-like domain-containing protein 11-like
D8QMY7_SELML, D8QQ68_SELML, D8QRL8_SELML, D8QU43_SELML, D8QV42_SELML, D8QWV2_SELML, D8R0B1_SELML, D8R6K8_SELML, D8R8R1_SELML, D8RCT1_SELML, D8RFL0_SELML, D8RFZ3_SELML, D8RIN9_SELML, EFTS-4, D8RKL9_SELML, D8RKY9_SELML, D8RR92_SELML, D8RTJ0_SELML, D8RX56_SELML, Lhcq-1, D8S1A9_SELML, D8S4D4_SELML, D8S5M8_SELML, D8S758_SELML, D8SF00_SELML, D8SHY3_SELML, D8SKJ0_SELML, D8SMP7_SELML, D8SQZ4_SELML, Lhcq-2, D8SXM6_SELML, D8SZM2_SELML, D8T7H6_SELML, D8T7N9_SELML, D8TB88_SELML, D8TC27_SELML, D8TEJ3_SELML -> Mixed, incl. Plastid thylakoid lumen, and UPF0426 protein
D8QMY7_SELML, D8QQ68_SELML, D8QRL8_SELML, D8QU43_SELML, D8QV42_SELML, D8QWV2_SELML, D8R6K8_SELML, D8R8R1_SELML, D8RCT1_SELML, D8RFZ3_SELML, EFTS-4, D8RKL9_SELML, D8RKY9_SELML, D8RR92_SELML, D8RTJ0_SELML, D8RX56_SELML, Lhcq-1, D8S1A9_SELML, D8S4D4_SELML, D8S758_SELML, D8SF00_SELML, D8SHY3_SELML, D8SKJ0_SELML, D8SQZ4_SELML, Lhcq-2, D8SXM6_SELML, D8T7N9_SELML, D8TB88_SELML, D8TC27_SELML, D8TEJ3_SELML -> Mixed, incl. Plastid thylakoid lumen, and UPF0426 protein
